NAD(+) biosynthesis in Desulfovibrio porci

Class: Cofactor biosynthesis. Proteins placed by automatic annotation (unreviewed entries).

Sub-pathway: deamido-NAD(+) from nicotinate D-ribonucleotide
Step 1 of 1: nicotinate-nucleotide adenylyltransferase (EC 2.7.7.18). Genes: nadD (FYJ44_11470, A0A6L5XN65)
  nicotinate beta-D-ribonucleotide + ATP + H(+) = deamido-NAD(+) + diphosphate [RHEA:22860]

Sub-pathway: NAD(+) from deamido-NAD(+) (L-Gln route)
Step 1 of 1: NAD(+) synthase (glutamine-hydrolyzing) (EC 6.3.5.1). Genes: nadE (FYJ44_10495, A0A6L5XNH6)
  deamido-NAD(+) + L-glutamine + ATP + H2O = L-glutamate + AMP + diphosphate + NAD(+) + H(+) [RHEA:24384]

Sub-pathway: iminoaspartate from L-aspartate (oxidase route)
Step 1 of 1: L-aspartate oxidase (EC 1.4.3.16). Genes: nadB (FYJ44_06065, A0A6L5XKD5)
  L-aspartate + O2 = iminosuccinate + H2O2 [RHEA:25876]

Not placed at a step:
Other members. Genes: nadC (FYJ44_06055, A0A6L5XK89), nadA (FYJ44_06060, A0A6L5XL40)
